DTTP biosynthesis in Agromyces intestinalis

Class: Pyrimidine metabolism. Proteins placed by automatic annotation (unreviewed entries).

Member: thymidylate synthase (EC 2.1.1.45). Genes: thyA (FLP10_01920, A0A5C1YBC6)
  dUMP + (6R)-5,10-methylene-5,6,7,8-tetrahydrofolate = 7,8-dihydrofolate + dTMP [RHEA:12104]
